Organism: Morganella morganii subsp. morganii KT
Category: Metabolite Pathway / Metabolic
Propagated by homology from SMP0001017

Description:
Phospholipids are membrane components in E. coli. The major phospholipids of E. coli are phosphatidylethanolamine, phosphatidylglycerol, and cardiolipin. All phospholipids contain sn-glycerol-3-phosphate esterified with fatty acids at the sn-1 and sn-2 positions. The reaction starts from a glycerone phosphate (dihydroxyacetone phosphate) produced in glycolysis. The glycerone phosphate is transformed into an sn-glycerol 3-phosphate (glycerol 3 phosphate) by NADPH-driven glycerol-3-phosphate dehydrogenase. sn-Glycerol 3-phosphate is transformed to a 1-acyl-sn-glycerol 3-phosphate (lysophosphatidic acid). This can be achieved by an sn-glycerol-3-phosphate acyltransferase that interacts either with a long-chain acyl-CoA or with an acyl-[acp]. The 1-acyl-sn-glycerol 3-phosphate is transformed into a 1,2-diacyl-sn-glycerol 3-phosphate (phosphatidic acid) through a 1-acylglycerol-3-phosphate O-acyltransferase. This compound is then converted into a CPD-diacylglycerol through a CTP phosphatidate cytididyltransferase. CPD-diacylglycerol can be transformed either into an L-1-phosphatidylserine or an L-1-phosphatidylglycerol-phosphate through a phosphatidylserine synthase or a phosphatidylglycerophosphate synthase, respectively. The L-1-phosphatidylserine transforms into L-1-phosphatidylethanolamine through a phosphatidylserine decarboxylase. On the other hand, L-1-phosphatidylglycerol-phosphate gets transformed into an L-1-phosphatidyl-glycerol through a phosphatidylglycerophosphatase. These 2 products combine to produce a cardiolipin and an ethanolamine. The L-1 phosphatidyl-glycerol can also interact with cardiolipin synthase resulting in a glycerol and a cardiolipin.

Reactions among these elements:
1. a CDP-diacylglycerol  + Glycerol 3-phosphate => an L-1-phosphatidylglycerol-phosphate  + Hydrogen Ion + Cytidine monophosphate; catalyst: CDP-diacylglycerol--glycerol-3-phosphate 3-phosphatidyltransferase
2. a CDP-diacylglycerol  + L-Serine => an L-1-Phosphatidylserine + Cytidine monophosphate; catalyst: CDP-diacylglycerol--serine O-phosphatidyltransferase

Proteins:
Glutamate synthase [NADPH] small chain; 1-acyl-sn-glycerol-3-phosphate acyltransferase; Phosphatidate cytidylyltransferase; Cardiolipin synthase A; Phosphatidylserine decarboxylase proenzyme; CDP-diacylglycerol--serine O-phosphatidyltransferase; CDP-diacylglycerol--glycerol-3-phosphate 3-phosphatidyltransferase; Pyruvate dehydrogenase

Genes in the diagram:
MU9_3329, MU9_881, MU9_940, clsA, psd, MU9_2265, MU9_1834, MU9_1314, MU9_2845

Compounds and other labels in the diagram:
a cardiolipin; a CDP-diacylglycerol; acyl-[acp] ; a holo-[acyl-carrier protein]; an L-1-phosphatidyl-glycerol; an L-1-Phosphatidylethanolamine; an L-1-phosphatidylglycerol-phosphate; an L-1-phosphatidylserine; Carbon dioxide; Coenzyme A; Cytidine monophosphate; Cytidine triphosphate; Dihydroxyacetone phosphate; diphosphate; Ethanolamine; Glycerol; Glycerol 3-phosphate; Hydrogen Ion; L-Serine; long-chain fatty acyl-CoA; Lysophosphatidic acid; NADP; NADPH; Phosphate; Phosphatidic Acid; Pyrophosphate; Water

Pathway: Phospholipid Biosynthesis (SMP0456567)